Lipoprotein biosynthesis (N-acyl transfer) in Trujillonella endophytica

Class: Protein modification. Proteins placed by automatic annotation (unreviewed entries).

Member: apolipoprotein N-acyltransferase (EC 2.3.1.269). Genes: lnt (SAMN05660991_02056, A0A1H8T4X1)
  N-terminal S-1,2-diacyl-sn-glyceryl-L-cysteinyl-[lipoprotein] + a glycerophospholipid = N-acyl-S-1,2-diacyl-sn-glyceryl-L-cysteinyl-[lipoprotein] + a 2-acyl-sn-glycero-3-phospholipid + H(+) [RHEA:48228]
